Peptidoglycan biosynthesis in Chitinophaga arvensicola

Class: Cell wall biogenesis. Proteins placed by automatic annotation (unreviewed entries).

Member: D-alanine--D-alanine ligase (EC 6.3.2.4). Genes: ddl (SAMN04488122_2579, A0A1I0RBC6)
  2 D-alanine + ATP = D-alanyl-D-alanine + ADP + phosphate + H(+) [RHEA:11224]
Member: UDP-N-acetylmuramate dehydrogenase (EC 1.3.1.98). Genes: murB (SAMN04488122_1999, A0A1I0R0D9)
  UDP-N-acetyl-alpha-D-muramate + NADP(+) = UDP-N-acetyl-3-O-(1-carboxyvinyl)-alpha-D-glucosamine + NADPH + H(+) [RHEA:12248]
Member: glutamate racemase (EC 5.1.1.3). Genes: murI (SAMN04488122_6111, A0A1I0SEA2)
  L-glutamate = D-glutamate [RHEA:12813]
Member: UDP-N-acetylmuramoyl-L-alanine--D-glutamate ligase (EC 6.3.2.9). Genes: murD (SAMN04488122_1644, A0A1I0QQI1)
  UDP-N-acetyl-alpha-D-muramoyl-L-alanine + D-glutamate + ATP = UDP-N-acetyl-alpha-D-muramoyl-L-alanyl-D-glutamate + ADP + phosphate + H(+) [RHEA:16429]
Member: UDP-N-acetylglucosamine 1-carboxyvinyltransferase (EC 2.5.1.7). Genes: murA (SAMN04488122_0374, A0A1I0NU74)
  phosphoenolpyruvate + UDP-N-acetyl-alpha-D-glucosamine = UDP-N-acetyl-3-O-(1-carboxyvinyl)-alpha-D-glucosamine + phosphate [RHEA:18681]
Member: UDP-N-acetylmuramate--L-alanine ligase (EC 6.3.2.8). Genes: murC (SAMN04488122_1641, A0A1I0QQT5)
  UDP-N-acetyl-alpha-D-muramate + L-alanine + ATP = UDP-N-acetyl-alpha-D-muramoyl-L-alanine + ADP + phosphate + H(+) [RHEA:23372]
Member: UDP-N-acetylmuramoyl-L-alanyl-D-glutamate--2,6-diaminopimelate ligase (EC 6.3.2.13). Genes: murE (SAMN04488122_1646, A0A1I0QQ76)
  UDP-N-acetyl-alpha-D-muramoyl-L-alanyl-D-glutamate + meso-2,6-diaminopimelate + ATP = UDP-N-acetyl-alpha-D-muramoyl-L-alanyl-gamma-D-glutamyl-meso-2,6-diaminopimelate + ADP + phosphate + H(+) [RHEA:23676]
Member: peptidoglycan glycosyltransferase (EC 2.4.99.28). Genes: mtgA (SAMN04488122_0677, A0A1I0PB42)
  [GlcNAc-(1->4)-Mur2Ac(oyl-L-Ala-gamma-D-Glu-L-Lys-D-Ala-D-Ala)](n)-di-trans,octa-cis-undecaprenyl diphosphate + beta-D-GlcNAc-(1->4)-Mur2Ac(oyl-L-Ala-gamma-D-Glu-L-Lys-D-Ala-D-Ala)-di-trans,octa-cis-undecaprenyl diphosphate = [GlcNAc-(1->4)-Mur2Ac(oyl-L-Ala-gamma-D-Glu-L-Lys-D-Ala-D-Ala)](n+1)-di-trans,octa-cis-undecaprenyl diphosphate + di-trans,octa-cis-undecaprenyl diphosphate + H(+) [RHEA:23708]
Member: UDP-N-acetylmuramoyl-tripeptide--D-alanyl-D-alanine ligase (EC 6.3.2.10). Genes: murF (SAMN04488122_1250, A0A1I0Q5U3)
  D-alanyl-D-alanine + UDP-N-acetyl-alpha-D-muramoyl-L-alanyl-gamma-D-glutamyl-meso-2,6-diaminopimelate + ATP = UDP-N-acetyl-alpha-D-muramoyl-L-alanyl-gamma-D-glutamyl-meso-2,6-diaminopimeloyl-D-alanyl-D-alanine + ADP + phosphate + H(+) [RHEA:28374]
Member: phospho-N-acetylmuramoyl-pentapeptide-transferase (EC 2.7.8.13). Genes: mraY (SAMN04488122_1645, A0A1I0QQ42)
  UDP-N-acetyl-alpha-D-muramoyl-L-alanyl-gamma-D-glutamyl-meso-2,6-diaminopimeloyl-D-alanyl-D-alanine + di-trans,octa-cis-undecaprenyl phosphate = di-trans,octa-cis-undecaprenyl diphospho-N-acetyl-alpha-D-muramoyl-L-alanyl-D-glutamyl-meso-2,6-diaminopimeloyl-D-alanyl-D-alanine + UMP [RHEA:28386]
Member: undecaprenyldiphospho-muramoylpentapeptide beta-N-acetylglucosaminyltransferase (EC 2.4.1.227). Genes: murG (SAMN04488122_1642, A0A1I0QRP1)
  di-trans,octa-cis-undecaprenyl diphospho-N-acetyl-alpha-D-muramoyl-L-alanyl-D-glutamyl-meso-2,6-diaminopimeloyl-D-alanyl-D-alanine + UDP-N-acetyl-alpha-D-glucosamine = di-trans,octa-cis-undecaprenyl diphospho-[N-acetyl-alpha-D-glucosaminyl-(1->4)]-N-acetyl-alpha-D-muramoyl-L-alanyl-D-glutamyl-meso-2,6-diaminopimeloyl-D-alanyl-D-alanine + UDP + H(+) [RHEA:31227]
Other members. Genes: SAMN04488122_0434 (A0A1I0NXT3), SAMN04488122_0463 (A0A1I0NZC6), amj (SAMN04488122_0640, A0A1I0P904), SAMN04488122_1973 (A0A1I0QZP2), SAMN04488122_2975 (A0A1I0RKR6), SAMN04488122_6018 (A0A1I0SDZ8)
